Organism: Paracoccus suum. Proteins placed by automatic annotation (unreviewed entries).

Member: pyrroloquinoline-quinone synthase (EC 1.3.3.11). Genes: pqqC (DRW48_11970, A0A344PLR1)
  6-(2-amino-2-carboxyethyl)-7,8-dioxo-1,2,3,4,7,8-hexahydroquinoline-2,4-dicarboxylate + 3 O2 = pyrroloquinoline quinone + 2 H2O2 + 2 H2O + H(+) [RHEA:10692]
Member: PqqA peptide cyclase (EC 1.21.98.4). Genes: pqqE (DRW48_11980, A0A344PLR3)
  [PQQ precursor protein] + S-adenosyl-L-methionine = E-Y cross-linked-[PQQ precursor protein] + 5'-deoxyadenosine + L-methionine + H(+) [RHEA:56836]
Other members. Genes: pqqA (DRW48_11960, A0A344PLQ9), pqqB (DRW48_11965, A0A344PLR0), pqqD (DRW48_11975, A0A344PLR2)

Pathway: pyrroloquinoline quinone biosynthesis (cofactor biosynthesis) in Paracoccus suum.
